Lipopolysaccharide biosynthesis in Hallella bergensis DSM 17361

Class: Bacterial outer membrane biogenesis. Proteins placed by automatic annotation (unreviewed entries).

Member: 3-deoxy-8-phosphooctulonate synthase (EC 2.5.1.55). Genes: kdsA (HMPREF0645_2178, D1PYZ3)
  D-arabinose 5-phosphate + phosphoenolpyruvate + H2O = 3-deoxy-alpha-D-manno-2-octulosonate-8-phosphate + phosphate [RHEA:14053]
